Valine, leucine and isoleucine degradation in Verminephrobacter eiseniae EF01 2
Subsystem of EMBL GEMs Verminephrobacter eiseniae EF01 2, a genome-scale metabolic model of Verminephrobacter eiseniae EF01 2. It holds 4 reactions and 3 genes.
The model file names no subsystems; reactions are grouped by the subsystem or pathway that their identifiers have in BiGG, VMH, KEGG or MetaCyc, so a group may be only a fragment of its pathway.

1. 3-hydroxyacyl-CoA dehydratase (3-hydroxyisobutyryl-CoA) (mitochondria), EC 4.2.1.17
   H2O + 2-Methylprop-2-enoyl-CoA → (S)-3-Hydroxyisobutyryl-CoA  (cytosol)

2. 2 Methylprop 2 enoyl CoA  2 Methylbut 2 enoyl CoA, EC 4.2.1.17
   H2O + Trans-2-Methylbut-2-enoyl-CoA ⇌ (S)-3-Hydroxy-2-methylbutyryl-CoA  (cytosol)
   Genes: WP_011808671.1 or WP_011809574.1

3. 3 hydroxyacyl CoA dehydrogenase  2 Methylacetoacetyl CoA, EC 1.1.1.35
   NAD+ + (S)-3-Hydroxy-2-methylbutyryl-CoA ⇌ H+ + NADH + 2-Methyl-3-acetoacetyl-CoA  (cytosol)

4. 2-Methylacetyl-CoA thiolase, EC 2.3.1.9
   CoA + 2-Methyl-3-acetoacetyl-CoA → Acetyl-CoA + Propanoyl-CoA  (cytosol)
   Genes: WP_011811515.1

Genes: WP_011808671.1, WP_011809574.1, WP_011811515.1